Histidine biosynthesis in Candidatus Micrarchaeum A DKE

Genome GCF_016806735.1 (Other_Archaea); 2 of 11 orthologous groups present.

- PrsA, Phosphoribosylpyrophosphate synthetase (COG0462; EC 2.7.6.1): Micr_RS00725 (WP_203134757.1, 294 aa)
- HIS2, Histidinol phosphatase, PHP family (COG1387; EC 3.1.3.15): Micr_RS01390 (WP_203134880.1, 577 aa)
Not found in this genome: HisG (COG0040), HisI2 (COG0140), HisI1 (COG0139), HisA (COG0106), HisF (COG0107), HisH (COG0118), HisB2 (COG0131), HisB1/GmhB (COG0241), HisD (COG0141)
